# Folate transport and metabolism - Afipia carboxidovorans OM4
KEGG pathway oco04981
Organism: Afipia carboxidovorans OM4 (Prokaryotes > Bacteria > Alphaproteobacteria > Afipia)
Projected from a reference pathway through KEGG orthologs, so not all of it need apply to this organism.
Class: Organismal Systems > Digestive system

Genes
  OCA4_c08090: 5-formyltetrahydrofolate cyclo-ligase family [K01934; EC 6.3.3.2]
  OCA4_c17080: hypothetical protein [K00287; EC 1.5.1.3]
  folA (OCA4_c26940): dihydrofolate reductase FolA [K00287; EC 1.5.1.3]
  glyA (OCA4_c21570): serine hydroxymethyltransferase GlyA [K00600; EC 2.1.2.1]
  thyA (OCA4_c26950): thymidylate synthase ThyA [K00560; EC 2.1.1.45]
  metH (OCA4_c06920): methionine synthase MetH [K00548; EC 2.1.1.13]
